Organism: Musa acuminata
Source: MapMan bin assignment (PLAZA 5.0)

Genes assigned to this bin (6):
Ma03_g11420, Ma04_g25910, Ma05_g10370, Ma05_g15500, Ma06_g22830, Ma06_g35780

MapMan bin: RNA biosynthesis > transcriptional regulation > transcription factor (ARID)
Identifier: 15.5.25
Parent bin: RNA biosynthesis > transcriptional regulation
